Organism: Mycobacterium shigaense. Proteins placed by automatic annotation (unreviewed entries).

Other members. Genes: MSG_01539 (A0A1Z4EFE6)

Pathway: phytoene biosynthesis (carotenoid biosynthesis) in Mycobacterium shigaense.
